Organism: Marchantia polymorpha
Source: MapMan bin assignment (MapMan store resource 538)

Lysine (30):
mapoly0069s0030, mapoly0051s0016, mapoly0101s0047, mapoly0045s0061, mapoly0006s0078, mapoly0036s0043, mapoly0109s0026, mapoly0035s0097, mapoly0046s0031, mapoly0084s0051, mapoly0036s0095, mapoly0084s0024, mapoly0009s0182, mapoly0021s0105, mapoly0068s0063, mapoly0010s0166, mapoly0057s0093, mapoly0003s0206, mapoly0008s0083, mapoly0022s0028, mapoly0192s0005, mapoly0028s0049, mapoly0092s0032, mapoly0008s0163, mapoly0005s0005,
mapoly0004s0038, mapoly0133s0013, mapoly0090s0049, mapoly0001s0118, mapoly0101s0048

Arginine (3):
mapoly0040s0028, mapoly0014s0219, mapoly0078s0032

KDM1-type demethylase activities (2):
mapoly0008s0063, mapoly0027s0031

JmjC-domain demethylase activities (11):
mapoly0191s0009, mapoly0108s0029, mapoly0006s0237, mapoly0027s0020, mapoly0030s0125, mapoly0006s0033, mapoly0045s0030, mapoly0117s0011, mapoly0036s0149, mapoly0003s0071, mapoly0061s0019

MapMan bin: Chromatin organisation > post-translational histone modification > histone methylation
Identifier: 12.3.1
Parent bin: Chromatin organisation > post-translational histone modification
Child terms with annotated genes: Chromatin organisation > post-translational histone modification > histone methylation > lysine methylation (30); Chromatin organisation > post-translational histone modification > histone methylation > arginine methylation (3); Chromatin organisation > post-translational histone modification > histone methylation > KDM1-type histone demethylase activities (2); Chromatin organisation > post-translational histone modification > histone methylation > JmjC-domain histone demethylase activities (11)
